# Monobactam biosynthesis - Pseudomonas zeae
KEGG pathway pze00261
Organism: Pseudomonas zeae (Prokaryotes > Bacteria > other Gammaproteobacteria > Pseudomonas)
Projected from a reference pathway through KEGG orthologs, so not all of it need apply to this organism.
Class: Metabolism > Biosynthesis of other secondary metabolites

Reactions:
L-4-Hydroxyphenylglycine + L-Arginine + L-Serine => Nocardicin G. 5 ATP + 3 L-4-Hydroxyphenylglycine + L-Arginine + L-Serine + H2O <=> 5 AMP + 5 Diphosphate + Nocardicin G + L-4-Hydroxyphenylglycyl-L-arginine (R10880). Catalysed by MbtH protein: HU754_020900.
L-Aspartate => 4-Phospho-L-aspartate. ATP + L-Aspartate <=> ADP + 4-Phospho-L-aspartate (R00480, EC 2.7.2.4). Catalysed by aspartate kinase: HU754_022585.
Sulfate => Adenylyl sulfate. ATP + Sulfate <=> Diphosphate + Adenylyl sulfate (R00529, EC 2.7.7.4). Catalysed by bifunctional enzyme CysN/CysC: cysN (HU754_005845); sulfate adenylyltransferase subunit 2: cysD (HU754_005840).
Pyruvate + L-Aspartate 4-semialdehyde => (2S,4S)-4-Hydroxy-2,3,4,5-tetrahydrodipicolinate. L-Aspartate 4-semialdehyde + Pyruvate <=> (2S,4S)-4-Hydroxy-2,3,4,5-tetrahydrodipicolinate + H2O (R10147, EC 4.3.3.7). Catalysed by 4-hydroxy-tetrahydrodipicolinate synthase: HU754_008015, dapA (HU754_008365).
(2S,4S)-4-Hydroxy-2,3,4,5-tetrahydrodipicolinate => 2,3,4,5-Tetrahydrodipicolinate. 2,3,4,5-Tetrahydrodipicolinate + NAD+ + H2O <=> (2S,4S)-4-Hydroxy-2,3,4,5-tetrahydrodipicolinate + NADH + H+ (R04198, EC 1.17.1.8). Catalysed by 4-hydroxy-tetrahydrodipicolinate reductase: dapB (HU754_005265).
(2S,4S)-4-Hydroxy-2,3,4,5-tetrahydrodipicolinate => 2,3,4,5-Tetrahydrodipicolinate. 2,3,4,5-Tetrahydrodipicolinate + NADP+ + H2O <=> (2S,4S)-4-Hydroxy-2,3,4,5-tetrahydrodipicolinate + NADPH + H+ (R04199, EC 1.17.1.8). Catalysed by 4-hydroxy-tetrahydrodipicolinate reductase: dapB.
Tabtoxinine-beta-lactam => N1-Acetyl-tabtoxinine-beta-lactam. Acetyl-CoA + Tabtoxinine-beta-lactam <=> CoA + N1-Acetyl-tabtoxinine-beta-lactam (R10893, EC 2.3.1.-). Catalysed by acetyltransferase: HU754_004335.

Other genes on the map:
asd (HU754_019535): aspartate-semialdehyde dehydrogenase [K00133; EC 1.2.1.11]
